Organism: Flavobacterium flevense. Proteins placed by automatic annotation (unreviewed entries).

Sub-pathway: L-homocysteine from S-adenosyl-L-homocysteine
Step 1 of 1: adenosylhomocysteinase (EC 3.13.2.1). Genes: ahcY (FFL01_13140, A0A4Y4AU92)
  S-adenosyl-L-homocysteine + H2O = L-homocysteine + adenosine [RHEA:21708]

Pathway: L-homocysteine biosynthesis (amino-acid biosynthesis) in Flavobacterium flevense.
